Organism: Suhomyces tanzawaensis NRRL Y-17324. Proteins placed by automatic annotation (unreviewed entries).

Sub-pathway: CDP-diacylglycerol from sn-glycerol 3-phosphate
Step 3 of 3: phosphatidate cytidylyltransferase (EC 2.7.7.41). Genes: CANTADRAFT_3559 (A0A1E4SPV0)
  a 1,2-diacyl-sn-glycero-3-phosphate + CTP + H(+) = a CDP-1,2-diacyl-sn-glycerol + diphosphate [RHEA:16229]

Not placed at a step:
Other members. Genes: CANTADRAFT_89799 (A0A1E4SL28)

Pathway: CDP-diacylglycerol biosynthesis (phospholipid metabolism) in Suhomyces tanzawaensis NRRL Y-17324.
